Tetrahydrofolate interconversion in Nakamurella aerolata

Class: One-carbon metabolism. Proteins placed by automatic annotation (unreviewed entries).

Member: glycine hydroxymethyltransferase (EC 2.1.2.1). Genes: glyA (HKD39_03575, A0A849A5Z0)
  (6R)-5,10-methylene-5,6,7,8-tetrahydrofolate + glycine + H2O = (6S)-5,6,7,8-tetrahydrofolate + L-serine [RHEA:15481]
Member: methylenetetrahydrofolate reductase (NADH) (EC 1.5.1.54); methylenetetrahydrofolate reductase [NAD(P)H] (EC 1.5.1.20). Genes: metF (HKD39_02655, A0A849A6B0)
  (6S)-5-methyl-5,6,7,8-tetrahydrofolate + NAD(+) = (6R)-5,10-methylene-5,6,7,8-tetrahydrofolate + NADH + H(+) [RHEA:19821]
Member: methenyltetrahydrofolate cyclohydrolase (EC 3.5.4.9); methylenetetrahydrofolate dehydrogenase (NADP(+)) (EC 1.5.1.5). Genes: folD (HKD39_09515, A0A849A5Z8)
  (6R)-5,10-methenyltetrahydrofolate + H2O = (6R)-10-formyltetrahydrofolate + H(+) [RHEA:23700]
  (6R)-5,10-methylene-5,6,7,8-tetrahydrofolate + NADP(+) = (6R)-5,10-methenyltetrahydrofolate + NADPH [RHEA:22812]
